Pyrimidine degradation in Bdellovibrio bacteriovorus HD100

Genome GCF_000196175.1 (Bdellovibrionota); 5 of 7 orthologous groups present.

- SsuD, Pyrimidine monooxygenase RutA (COG2141; EC 1.14.99.46): BD_RS09470 (WP_011164521.1, 336 aa)
  (1) uracil + FMNH2 + NADH + O2 = (Z)-3-ureidoacrylate + FMN + NAD(+) + H2O + H(+). (2) thymine + FMNH2 + NADH + O2 = (Z)-2-methylureidoacrylate + FMN + NAD(+) + H2O + H(+)
- RidA, Enamine deaminase RidA (COG0251; EC 3.5.99.10): BD_RS08050 (WP_011164231.1, 125 aa)
  (1) 2-iminobutanoate + H2O = 2-oxobutanoate + NH4(+). (2) 2-iminopropanoate + H2O = pyruvate + NH4(+)
- NfnB, Malonic semialdehyde reductase (COG0778; EC 1.1.1.298): BD_RS00630 (WP_011162747.1, 199 aa), BD_RS05310 (WP_041583488.1, 213 aa), BD_RS09820 (WP_011164590.1, 255 aa)
  3-hydroxypropanoate + NADP(+) = 3-oxopropanoate + NADPH + H(+)
- YdfG, 3-hydroxy acid dehydrogenase (COG4221; 1.1.1.298;EC 1.1.1.381): BD_RS05970 (WP_011163813.1, 255 aa)
  3-hydroxypropanoate + NADP(+) = 3-oxopropanoate + NADPH + H(+); L-allo-threonine + NADP(+) = aminoacetone + CO2 + NADPH
- RutF, NADH-flavin reductase (COG1853; EC 1.5.1.42): BD_RS16860 (WP_041583650.1, 180 aa)
  FMNH2 + NAD(+) = FMN + NADH + 2 H(+)
Not found in this genome: PncA (COG1335), UraA (COG2233)
